One subsystem of 414765.3 (emmamglass/ProbioticsAndWomensHealth), a genome-scale metabolic model of Vibrio cidicii: 69 reactions and 66 genes.
The model file names no subsystems; reactions are grouped by the subsystem or pathway that their identifiers have in BiGG, VMH, KEGG or MetaCyc, so a group may be only a fragment of its pathway.
Gene identifiers with a prefix, such as vha:VIBHAR_02856, appear to be sequence matches in KEGG and can belong to other species.

1. ODCase, EC 4.1.1.23
   Orotidylic acid + H+ => CO2 + UMP  (cytosol)
   Genes: vha:VIBHAR_02856

2. Rxnqt-4150, EC 3.1.3.5
   H2O + UMP => Uridine + Phosphate  (cytosol)
   Genes: mdv:C5Q96_06450 or pms:KNP414_06326 or bpro:PMF13cell1_04066 or ase:ACPL_680 or vvu:VV2_1655 or cyl:AA637_07780 or pta:HPL003_13655 or mpal:BO218_02900 or vhr:AL538_06720 or vro:BSZ04_13855 or vvu:VV2_0237 or bana:BARAN1_0251 or vvu:VV1_0248

3. Cytidine Deaminase, EC 3.5.4.5
   H2O + H+ + Cytidine <=> NH3 + Uridine  (cytosol)
   Genes: vvl:VV93_v1c17220 or vhr:AL538_02480

4. Uridine:Phosphate Alpha-D-Ribosyltransferase, EC 2.4.2.2, 2.4.2.3
   Phosphate + Uridine <=> Uracil + Ribose 1-phosphate  (cytosol)
   Genes: vvu:VV2_1219 or vvl:VV93_v1c31970 or vvu:VV1_2064

5. UMP diphosphorylase, EC 2.4.2.9
   Uracil + PRPP => PPi + H+ + UMP  (cytosol)
   Genes: vvu:VV1_1901

6. Ump Kinase, EC 2.7.4.14, 2.7.4.22, 2.7.4.4
   ATP + H+ + UMP <=> ADP + UDP  (cytosol)
   Genes: vvu:VV1_2983 or vhr:AL538_05465

7. ITP:uridine 5'-phosphotransferase, EC 2.7.1.48
   ITP + Uridine <=> H+ + IDP + UMP  (cytosol)
   Genes: vpa:VP2067

8. ITP:cytidine 5'-phosphotransferase, EC 2.7.1.48
   ITP + Cytidine <=> CMP + H+ + IDP  (cytosol)
   Genes: vpa:VP2067

9. dUTP:uridine 5'-phosphotransferase, EC 2.7.1.48
   Uridine + dUTP <=> H+ + UMP + dUDP  (cytosol)
   Genes: vpa:VP2067

10. dGTP:uridine 5'-phosphotransferase, EC 2.7.1.48
   dGTP + Uridine <=> H+ + UMP + dGDP  (cytosol)
   Genes: vpa:VP2067

11. GTP:uridine 5'-phosphotransferase, EC 2.7.1.48
   GTP + Uridine <=> GDP + H+ + UMP  (cytosol)
   Genes: vpa:VP2067

12. UTP:uridine 5'-phosphotransferase, EC 2.7.1.48
   UTP + Uridine <=> UDP + H+ + UMP  (cytosol)
   Genes: vpa:VP2067

13. dCTP:uridine 5'-phosphotransferase, EC 2.7.1.48
   Uridine + dCTP <=> H+ + UMP + dCDP  (cytosol)
   Genes: vpa:VP2067

14. dTTP:uridine 5'-phosphotransferase, EC 2.7.1.48
   Uridine + TTP <=> H+ + UMP + dTDP  (cytosol)
   Genes: vpa:VP2067

15. ATP:uridine 5'-phosphotransferase, EC 2.7.1.48
   ATP + Uridine <=> ADP + H+ + UMP  (cytosol)
   Genes: vpa:VP2067

16. dATP:uridine 5'-phosphotransferase, EC 2.7.1.48
   dATP + Uridine <=> H+ + UMP + dADP  (cytosol)
   Genes: vpa:VP2067

17. dATP:cytidine 5'-phosphotransferase, EC 2.7.1.48
   dATP + Cytidine <=> CMP + H+ + dADP  (cytosol)
   Genes: vpa:VP2067

18. Thymidylate Kinase, EC 2.7.4.12, 2.7.4.13, 2.7.4.9
   ATP + H+ + dTMP <=> dTDP + ADP  (cytosol)
   Genes: vvu:VV1_3002

19. Dtdp Phosphotransferase, EC 2.7.4.6
   ATP + dTDP <=> TTP + ADP  (cytosol)
   Genes: vvu:VV1_0430

20. dTTP:cytidine 5'-phosphotransferase, EC 2.7.1.48
   TTP + Cytidine <=> CMP + H+ + dTDP  (cytosol)
   Genes: vpa:VP2067

21. 2'-Deoxycytidine diphosphate:oxidized-thioredoxin 2'-oxidoreductase, EC 1.17.4.1
   CDP + trdrd <=> dCDP + H2O + trdox  (cytosol)
   Genes: mkr:MKOR_38700 or vej:VEJY3_10140 or vvu:VV1_3041 or apc:HIMB59_00005020

22. Cytidylate Kinase, EC 2.7.4.14, 2.7.4.25
   ATP + H+ + dCMP <=> ADP + dCDP  (cytosol)
   Genes: vvu:VV1_2983

23. Dcdp Phosphotransferase, EC 2.7.4.6
   ATP + dCDP <=> dCTP + ADP  (cytosol)
   Genes: vvu:VV1_0430

24. dCTP:cytidine 5'-phosphotransferase, EC 2.7.1.48
   dCTP + Cytidine <=> CMP + H+ + dCDP  (cytosol)
   Genes: vpa:VP2067

25. Thioredoxin Reductase (Nadph), EC 1.6.4.5, 1.8.1.9
   trdox + NADPH + H+ <=> trdrd + NADP  (cytosol)
   Genes: pto:PTO0734 or msa:Mycsm_02893 or hlr:HALLA_16110 or gtn:GTNG_2170 or vna:PN96_07325 or ipo:Ilyop_2474 or chy:CHY_0560

26. 2'-Deoxyuridine 5'-diphosphate:oxidized-thioredoxin, EC 1.17.4.1
   UDP + trdrd <=> dUDP + H2O + trdox  (cytosol)
   Genes: mkr:MKOR_38700 or vej:VEJY3_10140 or vvu:VV1_3041 or apc:HIMB59_00005020

27. ATP:dUMP phosphotransferase, EC 2.7.4.4, 2.7.4.9
   ATP + H+ + dUMP <=> ADP + dUDP  (cytosol)
   Genes: vvu:VV1_3002

28. Dudp Phosphotransferase, EC 2.7.4.6
   ATP + dUDP <=> ADP + dUTP  (cytosol)
   Genes: vvu:VV1_0430

29. Dutp Pyrophosphatase, EC 3.6.1.19, 3.6.1.23
   dUTP + H2O => dUMP + PPi + 2 H+  (cytosol)
   Genes: pbq:C3V37_07720 or aaxa:NCTC10138_00612 or vvu:VV1_1520 or gct:GC56T3_0826

30. 5,10-Methylenetetrahydrofolate:dUMP C-methyltransferase, EC 2.1.1.45
   5-10-Methylenetetrahydrofolate + dUMP => dTMP + Dihydrofolate  (cytosol)
   Genes: vvu:VV1_0516 or vct:JV59_36695 or vta:A2581

31. 5'-nucleotidase (dTMP), EC 3.1.3.35, 3.1.3.5
   H2O + dTMP => Thymidine + Phosphate  (cytosol)
   Genes: mdv:C5Q96_06450 or pms:KNP414_06326 or bpro:PMF13cell1_04066 or vhr:AL538_14295 or ase:ACPL_680 or vvu:VV2_1655 or cyl:AA637_07780 or pta:HPL003_13655 or mpal:BO218_02900 or vhr:AL538_06720 or vro:BSZ04_13855 or vvu:VV2_0237 or bana:BARAN1_0251 or vvu:VV1_0248

32. Thymidine:Phosphate Deoxy-Alpha-D-Ribosyltransferase, EC 2.4.2.2, 2.4.2.4
   Phosphate + Thymidine <=> Thymine + deoxyribose-1-phosphate  (cytosol)
   Genes: vvu:VV1_1726 or vvu:VV2_1219

33. 5,6-Dihydrothymine:NAD+ oxidoreductase, EC 1.3.1.1
   Dihydrothymine + NAD <=> NADH + H+ + Thymine  (cytosol)
   Genes: haf:C8233_09030

34. deoxyuridine:orthophosphate 2-deoxy-D-ribosyltransferase, EC 2.4.2.1, 2.4.2.23, 2.4.2.3
   Phosphate + Deoxyuridine <=> Uracil + deoxyribose-1-phosphate  (cytosol)
   Genes: apv:Apar_0977 or vvu:VV1_1726 or vvu:VV1_1728 or vvl:VV93_v1c31970 or vvu:VV1_2064 or vvu:VV2_1540

35. 5,6-Dihydrouracil:NAD+ oxidoreductase, EC 1.3.1.1
   Hydrouracil + NAD <=> NADH + H+ + Uracil  (cytosol)
   Genes: haf:C8233_09030

36. ATP:thymidine 5'-phosphotransferase, EC 2.7.1.21
   Thymidine + ATP <=> dTMP + ADP + H+  (cytosol)
   Genes: vcy:IX92_10150

37. 5'-Nucleotidase (Dump), EC 3.1.3.5
   H2O + dUMP => Deoxyuridine + Phosphate  (cytosol)
   Genes: mdv:C5Q96_06450 or pms:KNP414_06326 or bpro:PMF13cell1_04066 or vhr:AL538_14295 or ase:ACPL_680 or vvu:VV2_1655 or cyl:AA637_07780 or pta:HPL003_13655 or mpal:BO218_02900 or vhr:AL538_06720 or vro:BSZ04_13855 or vvu:VV2_0237 or bana:BARAN1_0251 or vvu:VV1_0248

38. Deoxycytidine aminohydrolase, EC 3.5.4.14, 3.5.4.5
   H2O + H+ + Deoxycytidine <=> NH3 + Deoxyuridine  (cytosol)
   Genes: vvl:VV93_v1c17220 or vhr:AL538_02480

39. ATP:deoxyuridine 5'-phosphotransferase, EC 2.7.1.21
   ATP + Deoxyuridine <=> ADP + H+ + dUMP  (cytosol)
   Genes: vcy:IX92_10150

40. Dcmp Aminohydrolase, EC 3.5.4.12
   H2O + H+ + dCMP <=> NH3 + dUMP  (cytosol)
   Genes: vpb:VPBB_A1091

41. dUTP:cytidine 5'-phosphotransferase, EC 2.7.1.48
   dUTP + Cytidine <=> CMP + H+ + dUDP  (cytosol)
   Genes: vpa:VP2067

42. dGTP:cytidine 5'-phosphotransferase, EC 2.7.1.48
   dGTP + Cytidine <=> CMP + H+ + dGDP  (cytosol)
   Genes: vpa:VP2067

43. Cytidine:orthophosphate alpha-D-ribosyltransferase, EC 2.4.2.2
   Cytosine + Ribose 1-phosphate => Phosphate + Cytidine  (cytosol)
   Genes: vvu:VV2_1219

44. UTP:cytidine 5'-phosphotransferase, EC 2.7.1.48
   UTP + Cytidine <=> UDP + CMP + H+  (cytosol)
   Genes: vpa:VP2067

45. ATP:cytidine 5'-phosphotransferase, EC 2.7.1.-, 2.7.1.213, 2.7.1.48
   ATP + Cytidine <=> ADP + CMP + H+  (cytosol)
   Genes: vpa:VP2067

46. GTP:cytidine 5'-phosphotransferase, EC 2.7.1.-, 2.7.1.48
   GTP + Cytidine <=> GDP + CMP + H+  (cytosol)
   Genes: vpa:VP2067

47. 5'-Nucleotidase (Dcmp), EC 3.1.3.-, 3.1.3.5
   dCMP + H2O => Deoxycytidine + Phosphate  (cytosol)
   Genes: mdv:C5Q96_06450 or pms:KNP414_06326 or bpro:PMF13cell1_04066 or vhr:AL538_14295 or ase:ACPL_680 or vvu:VV2_1655 or cyl:AA637_07780 or pta:HPL003_13655 or mpal:BO218_02900 or vhr:AL538_06720 or vro:BSZ04_13855 or vvu:VV2_0237 or bana:BARAN1_0251 or vvu:VV1_0248

48. Cytidine-5'-Monophosphate Phosphohydrolase, EC 3.1.3.5, 3.1.3.91
   CMP + H2O => Cytidine + Phosphate  (cytosol)
   Genes: mdv:C5Q96_06450 or pms:KNP414_06326 or bpro:PMF13cell1_04066 or ase:ACPL_680 or vvu:VV2_1655 or cyl:AA637_07780 or pta:HPL003_13655 or mpal:BO218_02900 or vhr:AL538_06720 or vro:BSZ04_13855 or vvu:VV2_0237 or bana:BARAN1_0251 or vvu:VV1_0248

49. 2',3'-Cyclic UMP 3'-nucleotidohydrolase, EC 3.1.4.16
   2',3'-Cyclic UMP + H2O <=> 3'-UMP + H+  (cytosol)
   Genes: pms:KNP414_06326 or vvl:VV93_v1c03790 or cyl:AA637_07780

50. 3'-nucleotidase (3'-UMP), EC 3.1.3.6
   H2O + 3'-UMP => Phosphate + Uridine  (cytosol)
   Genes: pms:KNP414_06326 or vvl:VV93_v1c03790 or cyl:AA637_07780

51. 2',3'-Cyclic CMP 3'-nucleotidohydrolase, EC 3.1.4.16
   2',3'-Cyclic CMP + H2O <=> 3'-CMP + H+  (cytosol)
   Genes: pms:KNP414_06326 or vvl:VV93_v1c03790 or cyl:AA637_07780

52. 3'-nucleotidase (3'-cMP), EC 3.1.3.6
   H2O + 3'-CMP => Phosphate + Cytidine  (cytosol)
   Genes: pms:KNP414_06326 or vvl:VV93_v1c03790 or cyl:AA637_07780

53. 3-Hydroxypropionate:Nadp+ Oxidoreductase, EC 1.1.1.-, 1.1.1.298
   Hydracrylic acid + NADP <=> 3-Oxopropanoate + NADPH + H+  (cytosol)
   Genes: lne:FZC33_01165

54. CARBPSYN-RXN, EC 6.3.5.5
   H2O + 2 ATP + L-Glutamine + H2CO3 => 2 ADP + Phosphate + L-Glutamate + 2 H+ + Carbamoylphosphate  (cytosol)
   Genes: haxi:HAALTHF_04080n or vfl:AL536_17795 or vfl:AL536_17800

55. ASPCARBTRANS-RXN, EC 2.1.3.2
   L-Aspartate + Carbamoylphosphate => N-Carbamoyl-L-aspartate + Phosphate + H+  (cytosol)
   Genes: vvu:VV1_1465 or vvy:VV2921

56. Dihydroorotase, EC 3.5.2.3
   H+ + N-Carbamoyl-L-aspartate <=> H2O + S-Dihydroorotate  (cytosol)
   Genes: vvy:VVA0407

57. (S)-Dihydroorotate:Nad+ Oxidoreductase, EC 1.3.1.14, 1.3.3.2
   S-Dihydroorotate + NAD <=> Orotate + NADH + H+  (cytosol)
   Genes: mcub:MCBB_2062

58. OPRT, EC 2.4.2.10
   PPi + H+ + Orotidylic acid <=> PRPP + Orotate  (cytosol)
   Genes: vdb:AL552_09250

59. (S)-dihydroorotate:quinone oxidoreductase, EC 1.3.5.2
   S-Dihydroorotate + Chinone <=> Orotate + Quinol  (cytosol)
   Genes: vvy:VV1654

60. Cytidylate Kinase, EC 2.7.4.14, 2.7.4.25
   ATP + CMP + H+ <=> ADP + CDP  (cytosol)
   Genes: vvu:VV1_2983

61. ATP:CDP phosphotransferase, EC 2.7.4.6
   ATP + CDP <=> ADP + CTP  (cytosol)
   Genes: vvu:VV1_0430

62. Ctp Diphosphohydrolase (Diphosphate-Forming), EC 3.6.1.-, 3.6.1.65, 3.6.1.8
   CTP + H2O => PPi + CMP + 2 H+  (cytosol)
   Genes: vag:N646_1657

63. ATP:UDP phosphotransferase, EC 2.7.4.6
   ATP + UDP <=> ADP + UTP  (cytosol)
   Genes: vvu:VV1_0430

64. CTP synthase, EC 6.3.4.2
   UTP + H2O + ATP + L-Glutamine => ADP + Phosphate + L-Glutamate + CTP + 2 H+  (cytosol)
   Genes: vvu:VV1_1578 or hhm:BN341_18130

65. Utp:Ammonia Ligase (Adp-Forming), EC 6.3.4.2
   ATP + NH3 + UTP => ADP + Phosphate + CTP + 2 H+  (cytosol)
   Genes: vvu:VV1_1578 or hhm:BN341_18130

66. Uridine triphosphate pyrophosphohydrolase, EC 3.6.1.19, 3.6.1.8
   H2O + UTP => PPi + 2 H+ + UMP  (cytosol)
   Genes: vag:N646_1657

67. Atp:2'-Deoxy-5-Hydroxymethylcytidine-5'-Diphosphate Phosphotransferase, EC 2.7.4.6
   2'-Deoxy-5-hydroxymethylcytidine-5'-diphosphate + ATP <=> 2'-Deoxy-5-hydroxymethylcytidine-5'-triphosphate + ADP  (cytosol)
   Genes: vvu:VV1_0430

68. Cytidine-5'-Monophosphate Phosphoribohydrolase, EC 3.2.2.10
   H2O + CMP <=> Cytosine + alpha-D-Ribose 5-phosphate  (cytosol)
   Genes: vvu:VV1_0300

69. Udpglucose Pyrophosphohydrolase, EC 3.6.1.45, 3.6.1.8, 3.6.1.9
   H2O + UDP-glucose => 2 H+ + Glucose-1-phosphate + UMP  (cytosol)
   Genes: vag:N646_1657

Subsystem: Pyrimidine metabolism